NAD(+) biosynthesis in Nitrospira lenta

Class: Cofactor biosynthesis. Proteins placed by automatic annotation (unreviewed entries).

Sub-pathway: iminoaspartate from L-aspartate (oxidase route)
Step 1 of 1: L-aspartate oxidase (EC 1.4.3.16). Genes: NITLEN_20652 (A0A330L778)
  L-aspartate + O2 = iminosuccinate + H2O2 [RHEA:25876]

Sub-pathway: quinolinate from iminoaspartate
Step 1 of 1: quinolinate synthase (EC 2.5.1.72). Genes: nadA (NITLEN_10412, A0A330L8S1)
  iminosuccinate + dihydroxyacetone phosphate = quinolinate + phosphate + 2 H2O + H(+) [RHEA:25888]

Sub-pathway: nicotinate D-ribonucleotide from quinolinate
Step 1 of 1: nicotinate-nucleotide diphosphorylase (carboxylating) (EC 2.4.2.19). Genes: nadC (NITLEN_30424, A0A330LEV2)
  nicotinate beta-D-ribonucleotide + CO2 + diphosphate = quinolinate + 5-phospho-alpha-D-ribose 1-diphosphate + 2 H(+) [RHEA:12733]

Sub-pathway: deamido-NAD(+) from nicotinate D-ribonucleotide
Step 1 of 1: nicotinate-nucleotide adenylyltransferase (EC 2.7.7.18). Genes: nadD (NITLEN_10388, A0A330L368)
  nicotinate beta-D-ribonucleotide + ATP + H(+) = deamido-NAD(+) + diphosphate [RHEA:22860]

Sub-pathway: NAD(+) from deamido-NAD(+) (L-Gln route)
Step 1 of 1: NAD(+) synthase (glutamine-hydrolyzing) (EC 6.3.5.1). Genes: nadE (NITLEN_110025, A0A0K2GX56)
  deamido-NAD(+) + L-glutamine + ATP + H2O = L-glutamate + AMP + diphosphate + NAD(+) + H(+) [RHEA:24384]

Not placed at a step:
Other members. Genes: sdhA or nadB (NITLEN_10630, A0A330L1N6)
